Organism: Brenthis ino. Proteins placed by automatic annotation (unreviewed entries).

Other members. Genes: BINO364_LOCUS12113 (A0A8J9UXM1)

Pathway: fatty acid metabolism (lipid metabolism) in Brenthis ino.
